Organism: Medicago truncatula
Source: MapMan bin assignment (PLAZA 5.0)

Genes assigned to this bin (2):
- Medtr3g024360
- Medtr3g024380

MapMan bin: RNA biosynthesis > RNA polymerase II-dependent transcription > transcription elongation > PAF1C transcription initiation and elongation complex > component VIP4/LEO1
Identifier: 15.3.5.1.2
Parent bin: RNA biosynthesis > RNA polymerase II-dependent transcription > transcription elongation > PAF1C transcription initiation and elongation complex
